UMP biosynthesis via de novo pathway in Actinomadura litoris

Class: Pyrimidine metabolism. Proteins placed by automatic annotation (unreviewed entries).

Sub-pathway: (S)-dihydroorotate from bicarbonate
Step 1 of 3: carbamoyl-phosphate synthase (glutamine-hydrolyzing) (EC 6.3.5.5); glutaminase (EC 3.5.1.2). Genes: carA (GNZ18_35325, A0A7K1LBM1)
  hydrogencarbonate + L-glutamine + 2 ATP + H2O = carbamoyl phosphate + L-glutamate + 2 ADP + phosphate + 2 H(+) [RHEA:18633]
  L-glutamine + H2O = L-glutamate + NH4(+) [RHEA:15889]
Step 1 of 3: carbamoyl-phosphate synthase (glutamine-hydrolyzing) (EC 6.3.5.5); carbamoyl-phosphate synthase (ammonia) (EC 6.3.4.16). Genes: carB (GNZ18_35320, A0A7K1LBL8)
  hydrogencarbonate + L-glutamine + 2 ATP + H2O = carbamoyl phosphate + L-glutamate + 2 ADP + phosphate + 2 H(+) [RHEA:18633]
  hydrogencarbonate + NH4(+) + 2 ATP = carbamoyl phosphate + 2 ADP + phosphate + 2 H(+) [RHEA:18029]
Step 2 of 3: aspartate carbamoyltransferase (EC 2.1.3.2). Genes: pyrB (GNZ18_35335, A0A7K1LBN0)
  carbamoyl phosphate + L-aspartate = N-carbamoyl-L-aspartate + phosphate + H(+) [RHEA:20013]
Step 3 of 3: dihydroorotase (EC 3.5.2.3). Genes: pyrC (GNZ18_35330, A0A7K1LBM3)
  (S)-dihydroorotate + H2O = N-carbamoyl-L-aspartate + H(+) [RHEA:24296]

Sub-pathway: orotate from (S)-dihydroorotate (quinone route)
Step 1 of 1: dihydroorotate dehydrogenase (quinone) (EC 1.3.5.2). Genes: pyrD (GNZ18_16915, A0A7K1L1E4)
  (S)-dihydroorotate + a quinone = orotate + a quinol [RHEA:30187]

Sub-pathway: UMP from orotate
Step 1 of 2: orotate phosphoribosyltransferase (EC 2.4.2.10). Genes: pyrE (GNZ18_16285, A0A7K1L138)
  orotidine 5'-phosphate + diphosphate = orotate + 5-phospho-alpha-D-ribose 1-diphosphate [RHEA:10380]
Step 2 of 2: orotidine-5'-phosphate decarboxylase (EC 4.1.1.23). Genes: pyrF (GNZ18_35305, A0A7K1LC30)
  orotidine 5'-phosphate + H(+) = UMP + CO2 [RHEA:11596]

Not placed at a step:
Member. Genes: pyrD (GNZ18_35310, A0A7K1LBL6)
  (S)-dihydroorotate + A = orotate + AH2 [RHEA:18073]
